Vesicle trafficking > endocytic trafficking > ubiquitylated cargo adaptation
Actinidia chinensis, MapMan bin assignment (PLAZA 5.0)

Identifier: 22.4.3
Parent bin: Vesicle trafficking > endocytic trafficking
Child terms with annotated genes: Vesicle trafficking > endocytic trafficking > ubiquitylated cargo adaptation > ubiquitin adaptor protein (TOL) (15); Vesicle trafficking > endocytic trafficking > ubiquitylated cargo adaptation > cargo deubiquitination (8)

Vesicle trafficking > endocytic trafficking > ubiquitylated cargo adaptation > ubiquitin adaptor protein (TOL) (15):
Actinidia08746 Actinidia09545 Actinidia10680 Actinidia11536 Actinidia13317 Actinidia14664 Actinidia15187 Actinidia15733 Actinidia25794 Actinidia29054 Actinidia29293 Actinidia29496 Actinidia31230 Actinidia33795 Actinidia34312

Vesicle trafficking > endocytic trafficking > ubiquitylated cargo adaptation > cargo deubiquitination (8):
Actinidia08164, Actinidia14940, Actinidia15239, Actinidia15586, Actinidia18926, Actinidia35093, Actinidia36692, Actinidia40355
